A KEGG organism pathway
Organism: Cellulophaga omnivescoria (Prokaryotes > Bacteria > Bacteroidota > Cellulophaga)
The steps and any description are KEGG's general ones. This genome's genes are matched to them by orthology.
Only part of this genome's gene assignments is listed here.

Reactions
5-Oxoproline => L-Glutamate. ATP + 5-Oxoproline + 2 H2O <=> ADP + Orthophosphate + L-Glutamate (R00251, EC 3.5.2.9). Catalysed by 5-oxoprolinase (ATP-hydrolysing) subunit A: pxpA (PBN93_15080).
Glutathione => Glutathione disulfide. Hydrogen peroxide + 2 Glutathione <=> Glutathione disulfide + 2 H2O (R00274, EC 1.11.1.9). Catalysed by glutathione peroxidase: PBN93_15765.
Glutathione => Cys-Gly + L-Glutamate. Glutathione + H2O <=> Cys-Gly + L-Glutamate (R00494, EC 3.4.19.13). Catalysed by gamma-glutamyltranspeptidase / glutathione hydrolase: ggt (PBN93_08625).
Cys-Gly => Glycine + L-Cysteine. Cys-Gly + H2O <=> L-Cysteine + Glycine (R00899, EC 3.4.11.2). Catalysed by aminopeptidase N: PBN93_13830.
Glutathione + L-Amino acid => (5-L-Glutamyl)-L-amino acid + Cys-Gly. Glutathione + L-Amino acid <=> Cys-Gly + (5-L-Glutamyl)-L-amino acid (R01262, EC 2.3.2.2). Catalysed by gamma-glutamyltranspeptidase / glutathione hydrolase: ggt.
R-S-Glutathione => R-S-Cysteinylglycine + L-Glutamate. R-S-Glutathione + H2O <=> R-S-Cysteinylglycine + L-Glutamate (R03916, EC 2.3.2.2). Catalysed by gamma-glutamyltranspeptidase / glutathione hydrolase: ggt.
R-S-Cysteinylglycine => S-Substituted L-cysteine + Glycine. R-S-Cysteinylglycine + H2O <=> S-Substituted L-cysteine + Glycine (R04951, EC 3.4.11.2). Catalysed by aminopeptidase N: PBN93_13830.
NADP+ => NADPH. Isocitrate + NADP+ <=> 2-Oxoglutarate + CO2 + NADPH + H+ (R00267, EC 1.1.1.42). Catalysed by isocitrate dehydrogenase: PBN93_00075.
NADP+ => NADPH. 6-Phospho-D-gluconate + NADP+ <=> D-Ribulose 5-phosphate + CO2 + NADPH + H+ (R01528, EC 1.1.1.44). Catalysed by 6-phosphogluconate dehydrogenase: gndA (PBN93_04690).

The pathway described above: Glutathione metabolism - Cellulophaga omnivescoria
KEGG pathway comn00480
Class: Metabolism > Metabolism of other amino acids
